Isopentenyl diphosphate biosynthesis via DXP pathway in Astragalus trimestris

Class: Isoprenoid biosynthesis. Proteins placed by automatic annotation (unreviewed entries).

Sub-pathway: isopentenyl diphosphate from 1-deoxy-D-xylulose 5-phosphate
Step 1 of 6: 1-deoxy-D-xylulose-5-phosphate reductoisomerase (EC 1.1.1.267). Genes: A0A075EAM0
  2-C-methyl-D-erythritol 4-phosphate + NADP(+) = 1-deoxy-D-xylulose 5-phosphate + NADPH + H(+) [RHEA:13717]

Not placed at a step:
Other members. Genes: A0A075EBU8
